Organism: Neorhizobium galegae bv. orientalis HAMBI 540, genome GCF_000731315.1 (Alphaproteobacteria); 15 of 15 orthologous groups of one pathway present.

- AccA, Acetyl-CoA carboxylase alpha subunit (COG0825; EC 6.4.1.2): RG540_RS17925 (WP_038590703.1, 317 aa)
  hydrogencarbonate + acetyl-CoA + ATP = malonyl-CoA + ADP + phosphate + H(+)
- AccB, Biotin carboxyl carrier protein (COG0511): RG540_RS06265 (WP_038542081.1, 152 aa), RG540_RS07880 (WP_038586386.1, 473 aa), RG540_RS23665 (WP_041366257.1, 147 aa), RG540_RS23675 (WP_041364070.1, 140 aa)
- AccC, Biotin carboxylase (COG0439; EC 6.3.4.14): RG540_RS06260 (WP_038585790.1, 448 aa)
  N(6)-biotinyl-L-lysyl-[protein] + hydrogencarbonate + ATP = N(6)-carboxybiotinyl-L-lysyl-[protein] + ADP + phosphate + H(+)
- AccD, Acetyl-CoA carboxylase beta subunit (COG0777; EC 6.4.1.2): RG540_RS20110 (WP_038591631.1, 298 aa)
  hydrogencarbonate + acetyl-CoA + ATP = malonyl-CoA + ADP + phosphate + H(+)
- FabD, Malonyl CoA-acyl carrier protein transacylase (COG0331; EC 2.3.1.39): RG540_RS05145 (WP_038585351.1, 315 aa)
  holo-[ACP] + malonyl-CoA = malonyl-[ACP] + CoA
- FabH, 3-oxoacyl-[acyl-carrier-protein] synthase III (COG0332; EC 2.3.1.41;EC 2.3.1.180): RG540_RS05615 (WP_038585550.1, 323 aa)
  a fatty acyl-[ACP] + malonyl-[ACP] + H(+) = a 3-oxoacyl-[ACP] + holo-[ACP] + CO2; malonyl-[ACP] + acetyl-CoA + H(+) = 3-oxobutanoyl-[ACP] + CO2 + CoA
- FabG, 3-oxoacyl-[acyl-carrier-protein] reductase (COG1028; EC 1.1.1.100): RG540_RS00390 (WP_038583467.1, 235 aa), RG540_RS03995 (WP_038584843.1, 308 aa), RG540_RS04105 (WP_038584905.1, 253 aa), RG540_RS04525 (WP_038585071.1, 262 aa), RG540_RS05075 (WP_038585321.1, 246 aa), RG540_RS05150 (WP_038585353.1, 245 aa), RG540_RS05760 (WP_038585612.1, 237 aa), RG540_RS09130 (WP_038586939.1, 256 aa), RG540_RS10195 (WP_051909619.1, 256 aa), RG540_RS11465 (WP_244446653.1, 251 aa), RG540_RS11645 (WP_046599705.1, 268 aa), RG540_RS13050 (WP_038588560.1, 258 aa), RG540_RS13135 (WP_038588595.1, 254 aa), RG540_RS13530 (WP_038588771.1, 247 aa), RG540_RS14275 (WP_038589090.1, 255 aa), RG540_RS14310 (WP_038589099.1, 285 aa), RG540_RS14340 (WP_038589111.1, 258 aa), RG540_RS15620 (WP_038589670.1, 246 aa), RG540_RS17080 (WP_038590362.1, 2180 aa), RG540_RS17320 (WP_038590449.1, 698 aa), RG540_RS18140 (WP_038590796.1, 250 aa), RG540_RS18795 (WP_038591048.1, 242 aa), RG540_RS18960 (WP_038591108.1, 249 aa), RG540_RS18990 (WP_038591119.1, 267 aa), RG540_RS19265 (WP_038591250.1, 265 aa), RG540_RS20665 (WP_038591874.1, 253 aa), RG540_RS21125 (WP_038592085.1, 252 aa), RG540_RS21900 (WP_051909562.1, 185 aa), RG540_RS22160 (WP_038592565.1, 243 aa), RG540_RS22185 (WP_038592574.1, 244 aa), RG540_RS23365 (WP_041363966.1, 260 aa), RG540_RS23420 (WP_041363986.1, 263 aa), RG540_RS23735 (WP_041364088.1, 255 aa), RG540_RS24490 (WP_041364389.1, 260 aa), RG540_RS24500 (WP_041364393.1, 262 aa), RG540_RS24675 (WP_041364461.1, 249 aa), RG540_RS25005 (WP_041364554.1, 244 aa), RG540_RS26035 (WP_041364820.1, 257 aa), RG540_RS26050 (WP_041364825.1, 258 aa), RG540_RS26115 (WP_041364839.1, 258 aa), RG540_RS26570 (WP_041364977.1, 253 aa), RG540_RS27170 (WP_041365144.1, 255 aa), RG540_RS28165 (WP_041365421.1, 259 aa), RG540_RS28410 (WP_041365499.1, 242 aa), RG540_RS28515 (WP_041365529.1, 260 aa), RG540_RS28730 (WP_041365606.1, 245 aa), RG540_RS28735 (WP_041365608.1, 243 aa), RG540_RS30485 (WP_051909920.1, 253 aa), RG540_RS30835 (WP_041366177.1, 253 aa)
  a (3R)-hydroxyacyl-[ACP] + NADP(+) = a 3-oxoacyl-[ACP] + NADPH + H(+)
- FabA, 3-hydroxymyristoyl/3-hydroxydecanoyl-[acyl carrier protein] dehydratase (COG0764; EC 4.2.1.59): RG540_RS07820 (WP_038542613.1, 155 aa), RG540_RS09980 (WP_037082199.1, 157 aa), RG540_RS20805 (WP_038547719.1, 171 aa)
  a (3R)-hydroxyacyl-[ACP] = a (2E)-enoyl-[ACP] + H2O
- FabI, Enoyl-[acyl-carrier-protein] reductase (COG0623; EC 1.3.1.9): RG540_RS02730 (WP_038584258.1, 272 aa), RG540_RS20795 (WP_038591932.1, 268 aa)
  a 2,3-saturated acyl-[ACP] + NAD(+) = a (2E)-enoyl-[ACP] + NADH + H(+)
- FabB, 3-oxoacyl-[acyl-carrier-protein] synthase (COG0304; EC 2.3.1.41): RG540_RS05160 (WP_038585355.1, 420 aa), RG540_RS09970 (WP_038587279.1, 428 aa), RG540_RS09975 (WP_038587281.1, 399 aa), RG540_RS11270 (WP_038587807.1, 429 aa), RG540_RS20800 (WP_038591935.1, 407 aa), RG540_RS27880 (WP_041365347.1, 402 aa)
  a fatty acyl-[ACP] + malonyl-[ACP] + H(+) = a 3-oxoacyl-[ACP] + holo-[ACP] + CO2
- PaaJ, Acetyl-CoA acetyltransferase (COG0183; EC 2.3.1.9): RG540_RS11265 (WP_038587804.1, 392 aa), RG540_RS18800 (WP_038591051.1, 393 aa), RG540_RS18970 (WP_038591111.1, 389 aa), RG540_RS19160 (WP_038591201.1, 391 aa), RG540_RS23070 (WP_041363861.1, 401 aa), RG540_RS24920 (WP_041364539.1, 402 aa)
  2 acetyl-CoA = acetoacetyl-CoA + CoA
- FadB, 3-hydroxyacyl-CoA dehydrogenase (COG1250; EC 1.1.1.35): RG540_RS17745 (WP_038590629.1, 293 aa), RG540_RS19295 (WP_038591264.1, 653 aa), RG540_RS24930 (WP_041364540.1, 738 aa)
  a (3S)-3-hydroxyacyl-CoA + NAD(+) = a 3-oxoacyl-CoA + NADH + H(+)
- CaiD, Enoyl-CoA hydratase/carnithine racemase (COG1024; EC 4.2.1.17;EC 4.2.1.149): RG540_RS02485 (WP_038584196.1, 254 aa), RG540_RS11890 (WP_038588107.1, 258 aa), RG540_RS16245 (WP_038590009.1, 359 aa), RG540_RS16755 (WP_038590221.1, 269 aa), RG540_RS19275 (WP_038591253.1, 280 aa), RG540_RS19295 (WP_038591264.1, 653 aa), RG540_RS20655 (WP_038547642.1, 264 aa), RG540_RS21785 (WP_038592394.1, 268 aa), RG540_RS22455 (WP_038592710.1, 257 aa), RG540_RS22895 (WP_041363834.1, 280 aa), RG540_RS22910 (WP_046599283.1, 287 aa), RG540_RS23465 (WP_051909714.1, 240 aa), RG540_RS24930 (WP_041364540.1, 738 aa), RG540_RS26345 (WP_041364903.1, 262 aa)
  (1) a 4-saturated-(3S)-3-hydroxyacyl-CoA = a (3E)-enoyl-CoA + H2O. (2) a (3S)-3-hydroxyacyl-CoA = a (2E)-enoyl-CoA + H2O; (R)-carnitinyl-CoA = crotonobetainyl-CoA + H2O
- CaiA, Acyl-CoA dehydrogenase (COG1960; EC 1.3.99.-): RG540_RS02480 (WP_038584195.1, 597 aa), RG540_RS06150 (WP_038585754.1, 550 aa), RG540_RS14280 (WP_038589092.1, 376 aa), RG540_RS16185 (WP_244446684.1, 371 aa), RG540_RS19280 (WP_038591255.1, 391 aa), RG540_RS19480 (WP_038591343.1, 393 aa), RG540_RS20670 (WP_065814426.1, 535 aa), RG540_RS21760 (WP_038592379.1, 387 aa), RG540_RS22515 (WP_041363739.1, 405 aa), RG540_RS22885 (WP_041363830.1, 400 aa), RG540_RS22890 (WP_041363832.1, 385 aa), RG540_RS24915 (WP_041364537.1, 597 aa), RG540_RS30370 (WP_041366095.1, 407 aa), RG540_RS30420 (WP_041366105.1, 410 aa)
- AcpP, Acyl carrier protein (COG0236): RG540_RS00460 (WP_038583496.1, 84 aa), RG540_RS09985 (WP_092662234.1, 94 aa), RG540_RS27875 (WP_041365345.1, 92 aa)

Pathway or system: Fatty acids biosynthesis.
